Folate biosynthesis - Marinicella algicola
KEGG pathway mzw00790
Organism: Marinicella algicola (Prokaryotes > Bacteria > other Gammaproteobacteria > Marinicella)
Projected from a reference pathway through KEGG orthologs, so not all of it need apply to this organism.
Only part of this genome's gene assignments is listed here.
Class: Metabolism > Metabolism of cofactors and vitamins

Reactions:
* GTP => 2,5-Diamino-6-(5-phospho-D-ribosylamino)pyrimidin-4(3H)-one. GTP + 4 H2O <=> Formate + 2,5-Diamino-6-(5-phospho-D-ribosylamino)pyrimidin-4(3H)-one + 2 Orthophosphate (R00425, EC 3.5.4.25). Catalysed by 3,4-dihydroxy 2-butanone 4-phosphate synthase / GTP cyclohydrolase II: ribB (PN837_000690).
* 7-Carboxy-7-carbaguanine => 7-Cyano-7-carbaguanine. 2 ATP + Ammonia + 7-Carboxy-7-carbaguanine <=> 2 AMP + 2 Diphosphate + 7-Cyano-7-carbaguanine (R09978, EC 6.3.4.20). Catalysed by 7-cyano-7-deazaguanine synthase: queC (PN837_008310).
